One subsystem of AGORA2 Pediococcus acidilactici ERR2221382, a genome-scale metabolic model of Pediococcus acidilactici ERR2221382, version 2.01: 10 reactions and 11 genes.
Reactions are grouped by the subsystem they have in other AGORA2 strains.

1. 5aizc decarboxylase, EC 4.1.1.21
   5-amino-1-(5-phospho-D-ribosyl)imidazole-4-carboxylate + H+ -> 5-amino-1-(5-phospho-D-ribosyl)imidazole + CO2  (cytoplasm)
   Genes: ((ERR2221382.contigs.RAST.CDS.1030 or ERR2221382.contigs.RAST.CDS.1521) and ERR2221382.contigs.RAST.CDS.1522) or ERR2221382.contigs.RAST.CDS.1521 or ERR2221382.contigs.RAST.CDS.1030 or ERR2221382.contigs.RAST.CDS.1522

2. Adenosine Deaminase, EC 3.5.4.4
   Adenosine + H2O + H+ -> Inosine + Ammonium  (cytoplasm)
   Genes: ERR2221382.contigs.RAST.CDS.458

3. Purine-Nucleoside Phosphorylase (Inosine), EC 2.4.2.1, 2.4.2.15
   Inosine + phosphate <-> Hypoxanthine + alpha-D-Ribose 1-phosphate  (cytoplasm)
   Genes: ERR2221382.contigs.RAST.CDS.419

4. Purine-Nucleoside Phosphorylase (Deoxyinosine), EC 2.4.2.1, 2.4.2.4
   Deoxyinosine + phosphate <-> 2-Deoxy-D-ribose 1-phosphate + Hypoxanthine  (cytoplasm)
   Genes: ERR2221382.contigs.RAST.CDS.419

5. Purine-Nucleoside Phosphorylase (Deoxyadenosine), EC 2.4.2.1
   2-deoxyadenosine + phosphate <-> 2-Deoxy-D-ribose 1-phosphate + Adenine  (cytoplasm)
   Genes: ERR2221382.contigs.RAST.CDS.419

6. Purine-Nucleoside Phosphorylase (Deoxyguanosine), EC 2.4.2.1, 2.4.2.4
   Deoxyguanosine + phosphate <-> 2-Deoxy-D-ribose 1-phosphate + Guanine  (cytoplasm)
   Genes: ERR2221382.contigs.RAST.CDS.419

7. Guanine Deaminase, EC 3.5.4.3
   Guanine + H2O + H+ -> Ammonium + Xanthine  (cytoplasm)
   Genes: ERR2221382.contigs.RAST.CDS.321

8. xanthine phosphoribosyltransferase, EC 2.4.2.22, 2.4.2.8
   5-Phospho-alpha-D-ribose 1-diphosphate + Xanthine -> Diphosphate + Xanthosine 5-phosphate  (cytoplasm)
   Genes: ERR2221382.contigs.RAST.CDS.209 or ERR2221382.contigs.RAST.CDS.1029

9. Purine-Nucleoside Phosphorylase (Guanosine), EC 2.4.2.1, 2.4.2.15
   Guanosine + phosphate <-> Guanine + alpha-D-Ribose 1-phosphate  (cytoplasm)
   Genes: ERR2221382.contigs.RAST.CDS.419

10. adenosine hydrolase, EC 3.2.2.8
   Adenosine + H2O -> Adenine + D-ribose  (cytoplasm)
   Genes: ERR2221382.contigs.RAST.CDS.978 or ERR2221382.contigs.RAST.CDS.1829 or ERR2221382.contigs.RAST.CDS.676

Genes: ERR2221382.contigs.RAST.CDS.1030, ERR2221382.contigs.RAST.CDS.1521, ERR2221382.contigs.RAST.CDS.1522, ERR2221382.contigs.RAST.CDS.458, ERR2221382.contigs.RAST.CDS.978, ERR2221382.contigs.RAST.CDS.1829, ERR2221382.contigs.RAST.CDS.676, ERR2221382.contigs.RAST.CDS.321, ERR2221382.contigs.RAST.CDS.419, ERR2221382.contigs.RAST.CDS.209, ERR2221382.contigs.RAST.CDS.1029

Subsystem: Purine catabolism